# Carbon fixation in photosynthetic organisms - Achromobacter denitrificans
KEGG pathway adt00710
Organism: Achromobacter denitrificans (Prokaryotes > Bacteria > Betaproteobacteria > Achromobacter)
Derived from the reference map by orthology, which does not show that the pathway is active here.
Class: Metabolism > Energy metabolism

[CAM (Crassulacean acid metabolism), dark (module M00168, complete in this genome)]
1) Phosphoenolpyruvate + CO2 => Oxaloacetate. Orthophosphate + Oxaloacetate <=> H2O + Phosphoenolpyruvate + CO2 (R00345, EC 4.1.1.31). Catalysed by phosphoenolpyruvate carboxylase: APT56_25930.
2) Oxaloacetate => (S)-Malate. (S)-Malate + NAD+ <=> Oxaloacetate + NADH + H+ (R00342, EC 1.1.1.37). Catalysed by malate dehydrogenase: APT56_07150.

[Reductive pentose phosphate cycle (Calvin cycle) (module M00165, partly present)]
1) CO2 + D-Ribulose 1,5-bisphosphate => 3-Phospho-D-glycerate. Reaction R00024. No gene is listed for this step.
2) 3-Phospho-D-glycerate => 3-Phospho-D-glyceroyl phosphate. ATP + 3-Phospho-D-glycerate <=> ADP + 3-Phospho-D-glyceroyl phosphate (R01512, EC 2.7.2.3). Catalysed by phosphoglycerate kinase: APT56_22595.
3) 3-Phospho-D-glyceroyl phosphate => D-Glyceraldehyde 3-phosphate. D-Glyceraldehyde 3-phosphate + Orthophosphate + NAD+ <=> 3-Phospho-D-glyceroyl phosphate + NADH + H+ (R01061, EC 1.2.1.12). Catalysed by glyceraldehyde 3-phosphate dehydrogenase (phosphorylating): gapA (APT56_22600).
4) D-Glyceraldehyde 3-phosphate <=> Glycerone phosphate (R01015, EC 5.3.1.1). Catalysed by triosephosphate isomerase (TIM): APT56_06020.
5) D-Glyceraldehyde 3-phosphate + Glycerone phosphate => D-Fructose 1,6-bisphosphate. D-Fructose 1,6-bisphosphate <=> Glycerone phosphate + D-Glyceraldehyde 3-phosphate (R01068, EC 4.1.2.13). Catalysed by fructose-bisphosphate aldolase, class II: APT56_22320.
6) D-Fructose 1,6-bisphosphate => D-Fructose 6-phosphate. D-Fructose 1,6-bisphosphate + H2O <=> D-Fructose 6-phosphate + Orthophosphate (R00762, EC 3.1.3.11). Catalysed by fructose-1,6-bisphosphatase I: APT56_08400.
7) D-Fructose 6-phosphate + D-Glyceraldehyde 3-phosphate <=> D-Erythrose 4-phosphate + D-Xylulose 5-phosphate (R01067, EC 2.2.1.1). Catalysed by transketolase: APT56_19615, APT56_19620, APT56_22605.
8) D-Erythrose 4-phosphate + Glycerone phosphate => Sedoheptulose 1,7-bisphosphate. Sedoheptulose 1,7-bisphosphate <=> Glycerone phosphate + D-Erythrose 4-phosphate (R01829, EC 4.1.2.13). Catalysed by fructose-bisphosphate aldolase, class II: APT56_22320.
9) From the product of step 7: D-Erythrose 4-phosphate + D-Fructose 6-phosphate => Sedoheptulose 7-phosphate + D-Glyceraldehyde 3-phosphate. Sedoheptulose 7-phosphate + D-Glyceraldehyde 3-phosphate <=> D-Erythrose 4-phosphate + D-Fructose 6-phosphate (R08575, EC 2.2.1.2). Catalysed by transaldolase: APT56_21965.
10) From the product of step 8: Sedoheptulose 1,7-bisphosphate => Sedoheptulose 7-phosphate. Reaction R01845. No gene is listed for this step.
11) Sedoheptulose 7-phosphate + D-Glyceraldehyde 3-phosphate <=> D-Ribose 5-phosphate + D-Xylulose 5-phosphate (R01641, EC 2.2.1.1). Catalysed by transketolase: APT56_19615, APT56_19620, APT56_22605.
12) D-Ribose 5-phosphate <=> D-Ribulose 5-phosphate (R01056, EC 5.3.1.6). Catalysed by ribose 5-phosphate isomerase A: APT56_09020.
13) From the product of step 11: D-Xylulose 5-phosphate => D-Ribulose 5-phosphate. D-Ribulose 5-phosphate <=> D-Xylulose 5-phosphate (R01529, EC 5.1.3.1). Catalysed by ribulose-phosphate 3-epimerase: APT56_02045.
14) D-Ribulose 5-phosphate => D-Ribulose 1,5-bisphosphate. Reaction R01523. No gene is listed for this step.

[Further reactions]
- (S)-Malate <=> Pyruvate + CO2. (S)-Malate + NADP+ <=> Pyruvate + CO2 + NADPH + H+ (R00216, EC 1.1.1.40). Catalysed by malate dehydrogenase (oxaloacetate-decarboxylating)(NADP+): APT56_07200, APT56_22630, APT56_23375.

[Modules complete in this genome]
- CAM (Crassulacean acid metabolism), dark (M00168)
